Inorganic Ion Transport and Metabolism in Streptomyces vietnamensis GIM4 0001
Subsystem of EMBL GEMs Streptomyces vietnamensis GIM4 0001, a genome-scale metabolic model of Streptomyces vietnamensis GIM4 0001. It holds 32 reactions and 22 genes.
The model file names no subsystems; reactions are grouped by the subsystem or pathway that their identifiers have in BiGG, VMH, KEGG or MetaCyc, so a group may be only a fragment of its pathway.

1. Arsenate reductase, EC 1.20.4.1
   Arsenate + 2 Reduced glutathione → Arsenite + Oxidized glutathione + H2O  (cytosol)
   Genes: WP_041128881.1

2. Chloride transport out via proton antiport (2:1) (periplasm)
   H+ [cytosol] + 2 Chloride [periplasm] → 2 Chloride [cytosol] + H+ [periplasm]

3. Cobalt (Co+2) ABC transporter (periplasm)
   ATP [cytosol] + Co2+ [cytosol] + H2O [cytosol] → ADP [cytosol] + H+ [cytosol] + Phosphate [cytosol] + Co2+ [periplasm]
   Genes: WP_041127812.1

4. Cobalt (Co+2) transport out via proton antiport (periplasm)
   Co2+ [cytosol] + H+ [periplasm] → H+ [cytosol] + Co2+ [periplasm]
   Genes: WP_041132154.1 or WP_078908339.1

5. Cuprous Oxidase (Cu+1), EC 1.16.3
   4 Cu+ + 4 H+ + O2 → 4 Cu2+ + 2 H2O  (periplasm)
   Genes: WP_041131340.1 or WP_078908163.1

6. Glycosyl transferase
   Enterochelin + UDPglucose → H+ + UDP + Enterobactin monoglycosylated  (cytosol)
   Genes: WP_041130158.1

7. Glycosyl transferase
   UDPglucose + Enterobactin monoglycosylated → H+ + UDP + Salmochelin-S4  (cytosol)
   Genes: WP_041130158.1

8. FMNH2-dependent monooxygenase, EC 1.14.14.5
   Reduced FMN + Isethionic acid + O2 → FMN + Glycolaldehyde + H+ + H2O + Sulfite  (cytosol)
   Genes: WP_041128015.1

9. FMNH2-dependent monooxygenase (methanesulfonate), EC 1.14.14.5
   Reduced FMN + Methanesulfonate + O2 → Formaldehyde + FMN + H+ + H2O + Sulfite  (cytosol)
   Genes: WP_041128015.1

10. FMNH2-dependent monooxygenase (ethanesulfonate)
   Ethanesulfonate + Reduced FMN + O2 → Acetaldehyde + FMN + H+ + H2O + Sulfite  (cytosol)
   Genes: WP_041128015.1

11. FMNH2-dependent monooxygenase (butanesulfonate), EC 1.14.14.5
   Butanesulfonate + Reduced FMN + O2 → Butanal + FMN + H+ + H2O + Sulfite  (cytosol)
   Genes: WP_041128015.1

12. FMNH2-dependent monooxygenase (sulfoacetate)
   Reduced FMN + O2 + Sulfoacetate → FMN + Glyoxylate + H+ + H2O + Sulfite  (cytosol)
   Genes: WP_041128015.1

13. Iron (II) transport via ABC system (periplasm)
   ATP [cytosol] + H2O [cytosol] + Fe2+ [periplasm] → ADP [cytosol] + Fe2+ [cytosol] + H+ [cytosol] + Phosphate [cytosol]
   Genes: WP_041128050.1

14. Enterochelin transport (secretion periplasm)
   Enterochelin [periplasm] + H+ [periplasm] → H+ [cytosol] + Enterochelin [extracellular space]
   Genes: WP_041130386.1

15. Ferroxidase, EC 1.16.3.1
   4 Fe2+ + 4 H+ + O2 → 4 Fe3+ + 2 H2O  (periplasm)
   Genes: WP_041131340.1 or WP_078908163.1

16. Magnesium (Mg+2) ABC transporter (ubtake, periplasm), EC 3.6.3.2
   ATP [cytosol] + H2O [cytosol] + Magnesium [periplasm] → ADP [cytosol] + H+ [cytosol] + Magnesium [cytosol] + Phosphate [cytosol]
   Genes: WP_078908103.1

17. Manganese (Mn+2) transport out via proton antiport (periplasm)
   Mn2+ [cytosol] + H+ [periplasm] → H+ [cytosol] + Mn2+ [periplasm]
   Genes: WP_041132154.1 or WP_078908339.1

18. Molybdate transport via ABC system (periplasm), EC 3.6.3.29
   ATP [cytosol] + H2O [cytosol] + Molybdate [periplasm] → ADP [cytosol] + H+ [cytosol] + Molybdate [cytosol] + Phosphate [cytosol]
   Genes: WP_041127982.1 and WP_041132599.1

19. Sodium proton antiporter (H:NA is 2) (periplasm)
   Sodium [cytosol] + 2 H+ [periplasm] → 2 H+ [cytosol] + Sodium [periplasm]
   Genes: WP_041129912.1

20. Sodium transport out via proton antiport (cytoplasm to periplasm)
   Sodium [cytosol] + H+ [periplasm] → H+ [cytosol] + Sodium [periplasm]
   Genes: WP_078908375.1

21. Ammonia reversible transport (periplasm)
   Ammonium [periplasm] ⇌ Ammonium [cytosol]
   Genes: none (spontaneous)

22. O2 transport via diffusion (periplasm)
   O2 [periplasm] ⇌ O2 [cytosol]
   Genes: none (spontaneous)

23. Phosphate reversible transport via symport (periplasm)
   H+ [periplasm] + Phosphate [periplasm] ⇌ H+ [cytosol] + Phosphate [cytosol]
   Genes: WP_041130382.1

24. Salmochelin S4 transport secretion periplasm
   H+ [periplasm] + Salmochelin-S4 [periplasm] → H+ [cytosol] + Salmochelin-S4 [extracellular space]

25. Sulfate transport in via proton symport (periplasm to cytoplasm)
   H+ [periplasm] + Sulfate [periplasm] → H+ [cytosol] + Sulfate [cytosol]

26. Zinc (Zn+2) transport out via proton antiport (periplasm)
   Zinc [cytosol] + H+ [periplasm] → H+ [cytosol] + Zinc [periplasm]
   Genes: WP_041132154.1 or WP_078908339.1

27. Cadmium (Cd+2) transport out via proton antiport (periplasm)
   Cadmium [cytosol] + H+ [periplasm] → H+ [cytosol] + Cadmium [periplasm]
   Genes: WP_041132154.1 or WP_078908339.1

28. Cadmium (+2) transport in via permease (no H+)
   Cadmium [periplasm] → Cadmium [cytosol]

29. Potassium transport in via proton symport (periplasm)
   H+ [periplasm] + Potassium [periplasm] → H+ [cytosol] + Potassium [cytosol]
   Genes: WP_041131658.1 or WP_078908400.1

30. Potassium transport out via proton antiport (periplasm)
   Potassium [cytosol] + H+ [periplasm] → H+ [cytosol] + Potassium [periplasm]
   Genes: WP_041133543.1

31. Nickle (Ni+2) transport out via proton antiport (periplasm)
   Nickel [cytosol] + H+ [periplasm] → H+ [cytosol] + Nickel [periplasm]
   Genes: WP_041132154.1 or WP_078908339.1

32. Nickel transport via ABC system (uptake, periplasm), EC 3.6.3.24
   ATP [cytosol] + H2O [cytosol] + Nickel [periplasm] → ADP [cytosol] + H+ [cytosol] + Nickel [cytosol] + Phosphate [cytosol]
   Genes: WP_041129670.1 and WP_041129671.1 and WP_099055200.1